Gut microbiome atlas model msp_1199: Drug metabolism - other enzymes
Organism: unclassified Clostridiales 5 (metagenomic species pangenome msp_1199)
9 reactions.
The model file names no subsystems; reactions are grouped by the subsystem or pathway that their identifiers have in BiGG, VMH, KEGG or MetaCyc, so a group may be only a fragment of its pathway.

reaction | equation | compartment | EC | gene rule | PMID
alpha-fluoro-beta-ureidopropionic acid amidohydrolase | H2O + 2 H+ + 2-Fluoro-3-ureidopropionic acid => CO2 + NH3 + alpha-Fluoro-beta-alanine | cytosol | 3.5.1.6 | - | -
ATP:5-fluorouridine 5'-phosphotransferase | ATP + 5-Fluorouridine <=> ADP + 5-Fluorouridine monophosphate | cytosol | 2.7.1.48 | - | -
ATP:5-fluorodeoxyuridine 5'-phosphotransferase | ATP + Floxuridine => ADP + 5-Fluorodeoxyuridine monophosphate | cytosol | 2.7.1.21 | - | -
6-thioinosine 5'-monophosphate:diphosphate | PRPP + Mercaptopurine <=> PPi + 6-Thioinosine 5'-monophosphate | cytosol | 2.4.2.8 | - | -
6-thioinosine 5'-monophosphate:NAD+ oxidoreductase | H2O + NAD + 6-Thioinosine 5'-monophosphate <=> NADH + H+ + 6-Thioxanthine 5'-monophosphate | cytosol | 1.1.1.205 | - | -
6-methylthiopurine 5'-monophosphate ribonucleotide:diphosphate | PRPP + 6-Methylmercaptopurine => PPi + 6-Methylthioinosine-5'-monophosphate | cytosol | 2.4.2.8 | - | -
6-thioguanosine monophosphate:diphosphate | PRPP + Thioguanine <=> PPi + 6-Thioguanosine monophosphate | cytosol | 2.4.2.8 | - | -
6-thioxanthine 5'-monophosphate:L-glutamine amido-ligase | PPi + AMP + L-Glutamate + H+ + 6-Thioguanosine monophosphate => H2O + ATP + L-Glutamine + 6-Thioxanthine 5'-monophosphate | cytosol | 6.3.5.2 | - | -
SN38 glucuronide glucuronosohydrolase | H2O + SN-38G => Glucuronate + SN-38 | cytosol | 3.2.1.31 | - | -